Organism: Dioscorea dumetorum
Source: MapMan bin assignment (PLAZA 5.0)

Protein kinase (4):
DDU550G0036, DDU613G0565, DDU775G0030, DDU049G0298

Protein kinase (5):
DDU049G0238, DDU006G0010, DDU033G0026, DDU049G0125, DDU274G0274

Kinase inhibitor (8):
DDU009G0041, DDU207G0008, DDU209G0005, DDU256G0574, DDU274G0505, DDU459G0008, DDU516G0009, DDU519G0004

Signalling protein kinase (11):
DDU002G0278 DDU002G0421 DDU002G0454 DDU258G0025 DDU316G0033 DDU453G0006 DDU453G0037 DDU689G0105 DDU689G0362 DDU689G0477 DDU743G0252

MapMan bin: Phytohormone action > brassinosteroid > perception and signal transduction > receptor complex
Identifier: 11.3.2.1
Parent bin: Phytohormone action > brassinosteroid > perception and signal transduction
Child terms with annotated genes: Phytohormone action > brassinosteroid > perception and signal transduction > receptor complex > receptor protein kinase (BRI/BRL) (4); Phytohormone action > brassinosteroid > perception and signal transduction > receptor complex > co-receptor protein kinase (BAK/SERK) (5); Phytohormone action > brassinosteroid > perception and signal transduction > receptor complex > receptor kinase inhibitor (BKI) (8); Phytohormone action > brassinosteroid > perception and signal transduction > receptor complex > signalling protein kinase (BSK) (11)
